One subsystem of EMBL GEMs Mycetocola saprophilus NRRL B 24119, a genome-scale metabolic model of Mycetocola saprophilus NRRL B 24119: 4 reactions and 4 genes.
The model file names no subsystems; reactions are grouped by the subsystem or pathway that their identifiers have in BiGG, VMH, KEGG or MetaCyc, so a group may be only a fragment of its pathway.

reaction | equation | compartment | EC | gene rule | PMID
Aldehyde dehydrogenase  formaldehyde  NAD | Formaldehyde + H2O + NAD+ → Formate + 2 H+ + NADH | cytosol | 1.2.1.46 | WP_030142838.1 or WP_030143110.1 or WP_030143188.1 | -
BMNMSHS | Mycothiol (reduced) + Bimane → 2 H+ + Bimane conjugated mycothiol (mtb) | cytosol | - | - | -
Cys-1D-myo-inositol 2-deoxy-D-glucopyranoside synthase | ATP + L-Cysteine + 1D-myo-inositol 2-deoxy-D-glucopyranoside → AMP + 2 H+ + Diphosphate + Cys-1D-myo-inositol 2-deoxy-D-glucopyranoside | cytosol | - | WP_030143425.1 | -
NO | Nitric oxide + Superoxide anion → Nitrate | cytosol | - | - | -

Genes: WP_030142838.1, WP_030143110.1, WP_030143188.1, WP_030143425.1

Subsystem: Redox Metabolism